Pathway: Bacterial secretion system - Jiella pelagia
KEGG pathway jie03070
Organism: Jiella pelagia (Prokaryotes > Bacteria > Alphaproteobacteria > Jiella)
The steps and any description are KEGG's general ones. This genome's genes are matched to them by orthology.
Only part of this genome's gene assignments is listed here.
Class: Environmental Information Processing > Membrane transport

[Genes]
secB (OH818_10975): preprotein translocase subunit SecB [K03071]
secE (OH818_20155): preprotein translocase subunit SecE [K03073]
secY (OH818_20325): preprotein translocase subunit SecY [K03076]
ftsY (OH818_10130): fused signal recognition particle receptor [K03110]
tatC (OH818_02500): sec-independent protein translocase protein TatC [K03118]
virB11 (OH818_28175): type IV secretion system protein VirB11 [K03196; EC 7.4.2.8]
traG (OH818_00150): type IV secretion system protein VirD4 [K03205; EC 7.4.2.8]
virD4 (OH818_28155): type IV secretion system protein VirD4 [K03205; EC 7.4.2.8]
yidC (OH818_04765): YidC/Oxa1 family membrane protein insertase [K03217]
tssM (OH818_18385): type VI secretion system protein ImpL [K11891]
tssL (OH818_18380): type VI secretion system protein ImpK [K11892]
tssI (OH818_06210): type VI secretion system secreted protein VgrG [K11904]
